A KEGG organism pathway
Organism: Vulcanimicrobium alpinum (Prokaryotes > Bacteria > Vulcanimicrobiota > Vulcanimicrobium)
Projected from a reference pathway through KEGG orthologs, so not all of it need apply to this organism.

Reaction sequence 1 (genes listed for only part of it)
Step 1: Malonyl-[acyl-carrier protein] => Malonyl-[acp] methyl ester. Reaction R09543. No gene is listed for this step.
Step 2: Malonyl-[acp] methyl ester => 3-Ketoglutaryl-[acp] methyl ester. Malonyl-[acp] methyl ester + Malonyl-[acyl-carrier protein] <=> 3-Ketoglutaryl-[acp] methyl ester + CO2 + Acyl-carrier protein (R10115, EC 2.3.1.179). Catalysed by 3-oxoacyl-[acyl-carrier-protein] synthase II: WPS_23060, WPS_34870.
Step 3: 3-Ketoglutaryl-[acp] methyl ester => 3-Hydroxyglutaryl-[acp] methyl ester. 3-Ketoglutaryl-[acp] methyl ester + NADPH + H+ <=> 3-Hydroxyglutaryl-[acp] methyl ester + NADP+ (R10116, EC 1.1.1.100). Catalysed by 3-oxoacyl-[acyl-carrier protein] reductase: fabG_1 (WPS_08130), fabG_2 (WPS_08950), WPS_10050, WPS_19120, WPS_19300, WPS_29930.
Step 4: 3-Hydroxyglutaryl-[acp] methyl ester => Enoylglutaryl-[acp] methyl ester. 3-Hydroxyglutaryl-[acp] methyl ester <=> Enoylglutaryl-[acp] methyl ester + H2O (R10117, EC 4.2.1.59). Catalysed by 3-hydroxyacyl-[acyl-carrier-protein] dehydratase: fabZ_1 (WPS_00120), fabZ_2 (WPS_32460).
Step 5: Enoylglutaryl-[acp] methyl ester => Glutaryl-[acp] methyl ester. Enoylglutaryl-[acp] methyl ester + NADPH + H+ <=> Glutaryl-[acp] methyl ester + NADP+ (R10118, EC 1.3.1.10). Catalysed by enoyl-[acyl-carrier protein] reductase I: fabI (WPS_13520).
Step 6: Glutaryl-[acp] methyl ester => 3-Ketopimeloyl-[acp] methyl ester. Glutaryl-[acp] methyl ester + Malonyl-[acyl-carrier protein] <=> 3-Ketopimeloyl-[acp] methyl ester + CO2 + Acyl-carrier protein (R10119, EC 2.3.1.179). Catalysed by 3-oxoacyl-[acyl-carrier-protein] synthase II: WPS_23060, WPS_34870.
Step 7: 3-Ketopimeloyl-[acp] methyl ester => 3-Hydroxypimeloyl-[acp] methyl ester. 3-Ketopimeloyl-[acp] methyl ester + NADPH + H+ <=> 3-Hydroxypimeloyl-[acp] methyl ester + NADP+ (R10120, EC 1.1.1.100). Catalysed by 3-oxoacyl-[acyl-carrier protein] reductase: fabG_1, fabG_2, WPS_10050, WPS_19120, WPS_19300, WPS_29930.
Step 8: 3-Hydroxypimeloyl-[acp] methyl ester => Enoylpimeloyl-[acp] methyl ester. 3-Hydroxypimeloyl-[acp] methyl ester <=> Enoylpimeloyl-[acp] methyl ester + H2O (R10121, EC 4.2.1.59). Catalysed by 3-hydroxyacyl-[acyl-carrier-protein] dehydratase: fabZ_1, fabZ_2.
Step 9: Enoylpimeloyl-[acp] methyl ester => Pimeloyl-[acyl-carrier protein] methyl ester. Enoylpimeloyl-[acp] methyl ester + NADPH + H+ <=> Pimeloyl-[acyl-carrier protein] methyl ester + NADP+ (R10122, EC 1.3.1.10). Catalysed by enoyl-[acyl-carrier protein] reductase I: fabI.
Step 10: Pimeloyl-[acyl-carrier protein] methyl ester => Pimeloyl-[acyl-carrier protein]. Reaction R09725. No gene is listed for this step.

Further reactions
  Biotin => Biotinyl-5'-AMP. ATP + Biotin <=> Diphosphate + Biotinyl-5'-AMP (R01074, EC 6.3.4.15). Catalysed by BirA family transcriptional regulator, biotin operon repressor / biotin---[acetyl-CoA-carboxylase] ligase: WPS_30630.
  Biotinyl-5'-AMP => Holo-[carboxylase]. Biotinyl-5'-AMP + Apo-[carboxylase] <=> AMP + Holo-[carboxylase] (R05145, EC 6.3.4.15). Catalysed by BirA family transcriptional regulator, biotin operon repressor / biotin---[acetyl-CoA-carboxylase] ligase: WPS_30630.

This pathway is Biotin metabolism - Vulcanimicrobium alpinum.
KEGG pathway vab00780
Class: Metabolism > Metabolism of cofactors and vitamins

Biotin (vitamin H or vitamin B7) is the essential cofactor of biotin-dependent carboxylases, such as pyruvate carboxylase and acetyl-CoA carboxylase. Mammals cannot synthesize biotin, while in bacteria, fungi, and plants it is synthesized from pimelate thioester through different pathways. In E. coli and many organisms, pimelate thioester is derived from malonyl-ACP. The pathway starts with the methylation to malonyl-ACP methyl ester, followed by the fatty acid chain elongation cycle to form pimeloyl-ACP methyl ester, which is then demethylated to form pimeloyl-ACP. Pimeloyl-ACP is converted to biotin through the final four steps in the biotin bicyclic ring assembly, which are conserved among biotin-producing organisms. In B. subtilis, biotin is derived from pimeloyl-ACP formed by oxidative cleavage of long-chain acyl-ACPs. Some bacteria synthesize biotin from pimeloyl-CoA derived from pimelate. Biotin is covalently attached to biotin-dependent carboxylase by biotin protein ligase, also known as holocarboxylase synthase in mammals, to form an active holocarboxylase. After degradation of the biotinylated carboxylase into biocytin, it is further degraded by biotinidase to release free biotin, which is recycled in holocarboxylase synthesis. Biotin is catabolized by beta-oxidation of the valeric acid side chain or oxidation of sulfur in the heterocyclic ring.
